Pathway: ABC transporters - Cryptobacterium curtum
KEGG pathway ccu02010
Organism: Cryptobacterium curtum (Prokaryotes > Bacteria > Actinomycetota > Cryptobacterium)
Derived from the reference map by orthology, which does not show that the pathway is active here.
Class: Environmental Information Processing > Membrane transport

## Interactions and regulation (reference wiring, genes placed by orthology)
* Key: -> activation, -| inhibition, => induced expression, =| repressed expression, --- binding, -+- dissociation, ..> indirect effect, -/- lost interaction, ... state change.
* Orthophosphate is linked to the complex of Ccur_13800 [pstB] + Ccur_13790 [pstC] + Ccur_13780 [pstS] (relation type not given)
* Fe3+ is linked to the complex of Ccur_04080 [afuC] + Ccur_04070 [afuB] + Ccur_04090 [afuA] (relation type not given)
* Molybdate is linked to the complex of Ccur_03870 [modC] + Ccur_03860 [modB] + Ccur_03850 [modA] (relation type not given)
* Heme is linked to the complex of Ccur_05000 [ccmA] + Ccur_05010 [ccmB] + Ccur_05020 [ccmC] (relation type not given)
* D-Methionine is linked to the complex of Ccur_08280 [metN] + Ccur_08270 [metI] + Ccur_08260 [metQ] (relation type not given)
* Zinc cation is linked to the complex of Ccur_04300 [znuC] + Ccur_04290 [znuB] + Ccur_04310 [znuA] (relation type not given)
* Biotin is linked to Ccur_02210 [bioY] (relation type not given)
* Biotin is linked to the complex of Ccur_01470 [ecfT]/Ccur_04640 [ecfT]/Ccur_12580 [ecfT] + Ccur_12560 [ecfA1] + Ccur_02210 [bioY] + Ccur_12570 [ecfA2] (relation type not given)

## Genes
* Ccur_03850: molybdenum ABC transporter, periplasmic molybdate-binding protein [K02020]
* Ccur_03860: molybdate ABC transporter, permease protein [K02018]
* Ccur_03870: ABC-type sulfate/molybdate transport systems, ATPase component [K02017; EC 7.3.2.5]
* Ccur_04090: ABC-type Fe3+ transport system, periplasmic component [K02012]
* Ccur_04070: ABC-type Fe3+ transport system, permease component [K02011]
* Ccur_04080: ABC-type spermidine/putrescine transport system, ATPase component [K02010; EC 7.2.2.7]
* Ccur_13780: ABC-type phosphate transport system, periplasmic component [K02040]
* Ccur_13790: ABC-type phosphate transport system, permease component [K02037]
* Ccur_13800: ABC-type phosphate transport system, ATPase component [K02036; EC 7.3.2.1]
* Ccur_08260: ABC-type metal ion transport system, periplasmic component/surface antigen [K02073]
* Ccur_08270: ABC-type metal ion transport system, permease component [K02072]
* Ccur_08280: ABC-type metal ion transport system, ATPase component [K02071]
* Ccur_04310: ABC-type metal ion transport system, periplasmic component/surface adhesin [K09815]
* Ccur_04290: ABC-type Mn2+/Zn2+ transport system, permease component [K09816]
* Ccur_04300: ATPase component of Mn/Zn ABC-type transporter [K09817; EC 7.2.2.20]
* Ccur_02210: uncharacterized conserved protein [K03523]
* Ccur_01470: Cobalt transport protein [K16785]
* Ccur_04640: ABC-type cobalt transport system, permease component CbiQ [K16785]
* Ccur_12580: ABC-type cobalt transport system, permease component CbiQ [K16785]
* Ccur_12560: ABC-type cobalt transport system, ATPase component [K16786; EC 7.-.-.-]
* Ccur_12570: ABC-type cobalt transport system, ATPase component [K16787; EC 7.-.-.-]
* Ccur_04140: hypothetical protein [K20491]
* Ccur_04130: hypothetical protein [K20492]
* Ccur_04150: ABC-type multidrug transport system, ATPase component [K20490]
* Ccur_05020: ABC-type transport system involved in cytochrome c biogenesis, permease component [K02195]
* Ccur_05010: ABC-type transport system involved in cytochrome c biogenesis, permease component [K02194]
* Ccur_05000: ABC-type multidrug transport system, ATPase component [K02193; EC 7.6.2.5]
* Ccur_05510: cell division protein [K09811]
* Ccur_05500: cell division ATP-binding protein FtsE [K09812]
* Ccur_03650: ABC-type multidrug transport system, ATPase and permease component [K14698; EC 7.-.-.-]
* Ccur_03660: ABC-type multidrug transport system, ATPase and permease component [K14699; EC 7.-.-.-]
* Ccur_10350: cysteine export CydDC family ABC transporter permease subunit/ATP-binding protein CydC [K16014]
